MapMan bin: Lipid metabolism > lipid degradation > fatty acid degradation > auxiliary degradation activities
Species: Setaria viridis
Database: MapMan bin assignment (PLAZA 5.0)
Identifier: 5.7.3.5
Parent bin: Lipid metabolism > lipid degradation > fatty acid degradation
Child terms with annotated genes: Lipid metabolism > lipid degradation > fatty acid degradation > auxiliary degradation activities > dodecenoyl-CoA isomerase (3); Lipid metabolism > lipid degradation > fatty acid degradation > auxiliary degradation activities > dienoyl-CoA isomerase (1); Lipid metabolism > lipid degradation > fatty acid degradation > auxiliary degradation activities > dienoyl-CoA reductase (2); Lipid metabolism > lipid degradation > fatty acid degradation > auxiliary degradation activities > acyl-CoA thioesterase (7)

Lipid metabolism > lipid degradation > fatty acid degradation > auxiliary degradation activities > dodecenoyl-CoA isomerase (3):
- LOC117857070 (enoyl-CoA delta isomerase 2, peroxisomal)
- LOC117850947 (enoyl-CoA delta isomerase 2, peroxisomal)
- LOC117857740 (enoyl-CoA delta isomerase 2, peroxisomal)

Lipid metabolism > lipid degradation > fatty acid degradation > auxiliary degradation activities > dienoyl-CoA isomerase (1):
LOC117857699

Lipid metabolism > lipid degradation > fatty acid degradation > auxiliary degradation activities > dienoyl-CoA reductase (2):
LOC117864079, LOC117864080

Lipid metabolism > lipid degradation > fatty acid degradation > auxiliary degradation activities > acyl-CoA thioesterase (7):
LOC117863622 Sevir.1G266200 LOC117864800 LOC117863299 LOC117862832 LOC117863611 Sevir.7G073900
